Protein homeostasis > ubiquitin-proteasome system > 26S proteasome > 19S regulatory particle > non-ATPase components > regulatory component RPN8
Panicum hallii, MapMan bin assignment (PLAZA 5.0)

Identifier: 19.2.5.2.2.7
Parent bin: Protein homeostasis > ubiquitin-proteasome system > 26S proteasome > 19S regulatory particle > non-ATPase components

Genes assigned to this bin (1):
- Pahal.7G325500
